Pathway: Novobiocin biosynthesis - Thauera aromatica
KEGG pathway tak00401
Organism: Thauera aromatica (Prokaryotes > Bacteria > Betaproteobacteria > Thauera)
Derived from the reference map by orthology, which does not show that the pathway is active here.
Only part of this genome's gene assignments is listed here.
Class: Metabolism > Biosynthesis of other secondary metabolites

Reactions
- L-Tyrosine <=> 3-(4-Hydroxyphenyl)pyruvate. L-Tyrosine + 2-Oxoglutarate <=> 3-(4-Hydroxyphenyl)pyruvate + L-Glutamate (R00734, EC 2.6.1.57, 2.6.1.9). Catalysed by histidinol-phosphate aminotransferase: Tharo_0636, Tharo_1427; aromatic-amino-acid transaminase: Tharo_1590.
